EMBL GEMs Rheinheimera baltica DSM 14885: Threonine and Lysine Metabolism
Organism: Rheinheimera baltica DSM 14885
14 reactions and 19 genes.
The model file names no subsystems; reactions are grouped by the subsystem or pathway that their identifiers have in BiGG, VMH, KEGG or MetaCyc, so a group may be only a fragment of its pathway.

- L-Aspartate + ATP <=> 4-Phospho-L-aspartate + ADP in the cytosol. Aspartate kinase (EC 2.7.2.4), encoded by WP_027671159.1 or WP_027671946.1 or WP_051219736.1.
- L-Aspartate 4-semialdehyde + NADP+ + Phosphate <=> 4-Phospho-L-aspartate + H+ + NADPH in the cytosol. Aspartate-semialdehyde dehydrogenase (EC 1.2.1.11), encoded by WP_027671241.1.
- L-Allo-threonine + NADP+ <=> L-2-Amino-3-oxobutanoate + H+ + NADPH in the cytosol. L-allo-threonine dehydrogenase (EC 1.1.1.381), encoded by WP_027670942.1 or WP_051219976.1.
- L-Homoserine + NADP+ <=> L-Aspartate 4-semialdehyde + H+ + NADPH in the cytosol. Homoserine dehydrogenase (NADPH) (EC 1.1.1.3), encoded by WP_027671946.1 or WP_051219736.1.
- L-Aspartate 4-semialdehyde + Pyruvate => 2,3-Dihydrodipicolinate + H+ + 2 H2O in the cytosol. Dihydrodipicolinate synthase, encoded by WP_027669592.1 or WP_027671144.1.
- 2,3-Dihydrodipicolinate + H+ + NADPH => NADP+ + 2,3,4,5-Tetrahydrodipicolinate in the cytosol. Dihydrodipicolinate reductase (NADPH) (EC 1.3.1.26), encoded by WP_027669722.1.
- H2O + Succinyl-CoA + 2,3,4,5-Tetrahydrodipicolinate => CoA + N-Succinyl-2-L-amino-6-oxoheptanedioate in the cytosol. Tetrahydrodipicolinate succinylase (EC 2.3.1.117), encoded by WP_027669828.1.
- 2-Oxoglutarate + N-Succinyl-LL-2,6-diaminoheptanedioate <=> L-Glutamate + N-Succinyl-2-L-amino-6-oxoheptanedioate in the cytosol. Succinyldiaminopimelate transaminase (EC 2.6.1.17), encoded by WP_027671877.1 or WP_037053738.1.
- ATP + L-Homoserine => ADP + H+ + O-Phospho-L-homoserine in the cytosol. Homoserine kinase (EC 2.7.1.39), encoded by WP_051219933.1.
- H2O + O-Phospho-L-homoserine => Phosphate + L-Threonine in the cytosol. Threonine synthase (EC 4.2.3.1), encoded by WP_027671948.1.
- H2O + N-Succinyl-LL-2,6-diaminoheptanedioate => LL-2,6-Diaminoheptanedioate + Succinate in the cytosol. Succinyl-diaminopimelate desuccinylase (EC 3.5.1.18), encoded by WP_037054401.1.
- LL-2,6-Diaminoheptanedioate <=> Meso-2,6-Diaminoheptanedioate in the cytosol. Diaminopimelate epimerase (EC 5.1.1.7), encoded by WP_027671001.1.
- Meso-2,6-Diaminoheptanedioate + H+ => CO2 + L-Lysine in the cytosol. Diaminopimelate decarboxylase (EC 4.1.1.20), encoded by WP_027671000.1 or WP_037053291.1.
- H+ + L-Lysine => 1,5-Diaminopentane + CO2 in the cytosol. Lysine decarboxylase (EC 4.1.1.18), encoded by WP_027671060.1.

Genes: WP_027671241.1, WP_027671159.1, WP_027671946.1, WP_051219736.1, WP_027670942.1, WP_051219976.1, WP_027671000.1, WP_037053291.1, WP_027671001.1, WP_027669722.1, WP_027669592.1, WP_027671144.1, WP_051219933.1, WP_027671060.1, WP_037054401.1, WP_027671877.1, WP_037053738.1, WP_027669828.1, WP_027671948.1